Alanine, aspartate and glutamate metabolism in Gordonibacter massiliensis (ex Traore et al. 2017)
Subsystem of 1841863.17 (emmamglass/ProbioticsAndWomensHealth), a genome-scale metabolic model of Gordonibacter massiliensis (ex Traore et al. 2017). It holds 13 reactions and 26 genes.
The model file names no subsystems; reactions are grouped by the subsystem or pathway that their identifiers have in BiGG, VMH, KEGG or MetaCyc, so a group may be only a fragment of its pathway.
Identifiers like cbol:CGC65_03505 are KEGG genes, often of other species, which seem to stand in for this genome's matching genes.

1. GLUN (rxn30680_c), EC 3.5.1.2, 3.5.1.38, 6.3.5.4
   H2O + L-Glutamine => NH3 + L-Glutamate  (cytosol)
   Genes: haxi:HAALTHF_04080n or cbol:CGC65_03505 or gpa:GPA_33210 or eyy:EGYY_14690 or hht:F506_08165 or ocn:CUC15_03490 or ctc:CTC_01706

2. Glutamate Dehydrogenase 2 (rxn27887_c), EC 1.4.1.3, 1.4.1.4
   H2O + NADP + L-Glutamate <=> NADPH + NH3 + 2-Oxoglutarate + H+  (cytosol)
   Genes: gpa:GPA_05320 or bbay:A4V04_07485 or sutt:SUTMEG_07630 or cex:CSE_04160 or clj:CLJU_c37240 or ele:Elen_2781 or dps:DP0632

3. GOGAT (rxn27889_c), EC 1.4.1.13
   NADP + 2 L-Glutamate <=> NADPH + 2-Oxoglutarate + L-Glutamine + H+  (cytosol)
   Genes: bbay:A4V04_07485 or sutt:SUTMEG_07630 or cex:CSE_04160 or clj:CLJU_c37240 or ele:Elen_2781 or dps:DP0632

4. 2-oxoglutarate-glutamate aminotransferase (rxn30355_c), EC 2.6.1.1
   2-Oxoglutarate + L-Aspartate <=> L-Glutamate + Oxaloacetate  (cytosol)
   Genes: thq:T2812B_07765 or ele:Elen_0186

5. Glucosamine--Fructose-6-Phosphate Aminotransferase (Isomerizing) (rxn32371_c), EC 2.6.1.16
   L-Glutamine + D-fructose-6-phosphate <=> L-Glutamate + D-Glucosamine phosphate  (cytosol)
   Genes: gpa:GPA_24990

6. GLUDC (rxn34786_c), EC 4.1.1.15
   L-Glutamate + H+ => CO2 + GABA  (cytosol)
   Genes: gpa:GPA_26020

7. Glutamate-Ammonia Ligase (rxn19836_c), EC 6.3.1.2
   ATP + NH3 + L-Glutamate => ADP + Phosphate + L-Glutamine + H+  (cytosol)
   Genes: ele:Elen_2016 or gpa:GPA_02120

8. AS (rxn38046_c), EC 6.3.5.4
   H2O + ATP + L-Aspartate + L-Glutamine => L-Asparagine + PPi + AMP + L-Glutamate + 2 H+  (cytosol)
   Genes: gpa:GPA_21350 or gpa:GPA_32370

9. ALT (rxn38029_c), EC 2.6.1.2
   2-Oxoglutarate + L-Alanine <=> Pyruvate + L-Glutamate  (cytosol)
   Genes: lrn:CMV25_06685

10. ASNN (rxn30618_c), EC 3.5.1.1, 3.5.1.38
   H2O + L-Asparagine => NH3 + L-Aspartate  (cytosol)
   Genes: hht:F506_08165

11. ARGSS (rxn27717_c), EC 6.3.4.5
   ATP + L-Aspartate + Citrulline => L-Argininosuccinate + PPi + AMP + 2 H+  (cytosol)
   Genes: gpa:GPA_00950

12. 2-(Nomega-L-arginino)succinate arginine-lyase (fumarate-forming) (rxn27716_c), EC 4.3.2.1
   L-Argininosuccinate <=> L-Arginine + Fumarate  (cytosol)
   Genes: ele:Elen_2338

13. Aspartate Racemase (rxn00348_c), EC 5.1.1.13
   L-Aspartate <=> D-Aspartate  (cytosol)
   Genes: bpro:PMF13cell1_04850

Genes: haxi:HAALTHF_04080n, cbol:CGC65_03505, gpa:GPA_33210, eyy:EGYY_14690, hht:F506_08165, ocn:CUC15_03490, ctc:CTC_01706, gpa:GPA_05320, bbay:A4V04_07485, sutt:SUTMEG_07630, cex:CSE_04160, clj:CLJU_c37240, ele:Elen_2781, dps:DP0632, gpa:GPA_00950, gpa:GPA_24990, thq:T2812B_07765, ele:Elen_0186, ele:Elen_2338, gpa:GPA_21350, gpa:GPA_32370, gpa:GPA_26020, bpro:PMF13cell1_04850, ele:Elen_2016, gpa:GPA_02120, lrn:CMV25_06685